Organism: Aminipila luticellarii JN-18, genome GCF_004103735.1 (Clostridia); 6 of 6 orthologous groups of one pathway present.

- GdhA, Glutamate dehydrogenase (COG0334; EC 1.4.1.2;EC 1.4.1.4): EQM06_RS04665 (WP_128745220.1, 448 aa)
- GlnA, Glutamine synthetase (COG0174; EC 6.3.1.2): EQM06_RS12420 (WP_128746670.1, 636 aa)
- GltB1, Glutamate synthase domain 1 (COG0067; EC 1.4.1.13): EQM06_RS07410 (WP_128745726.1, 1521 aa)
- GltB2, Glutamate synthase domain 2 (COG0069; EC 1.4.1.13): EQM06_RS07410 (WP_128745726.1, 1521 aa)
- GltB3, Glutamate synthase domain 3 (COG0070; EC 1.4.1.13): EQM06_RS07410 (WP_128745726.1, 1521 aa)
- GltD, NADPH-dependent glutamate synthase small chain (COG0493; EC 1.4.1.13): EQM06_RS01985 (WP_128744750.1, 463 aa), EQM06_RS07165 (WP_128745680.1, 1168 aa), EQM06_RS07405 (WP_128745725.1, 497 aa)

Pathway or system: Glutamine biosynthesis.
